One subsystem of 285080.3 (emmamglass/ProbioticsAndWomensHealth), a genome-scale metabolic model of Cellulomonas septica: 8 reactions and 18 genes.
The model file names no subsystems; reactions are grouped by the subsystem or pathway that their identifiers have in BiGG, VMH, KEGG or MetaCyc, so a group may be only a fragment of its pathway.
Identifiers like cfi:Celf_0819 are KEGG genes, often of other species, which seem to stand in for this genome's matching genes.

- Alkanesulfonate + O2 + FMNH2 ⇌ H2O + FMN + Sulfite + RCHO in the cytosol. alkanesulfonate, reduced-FMN:oxygen oxidoreductase (EC 1.14.14.5), encoded by cfi:Celf_0819 or bsm:BSM4216_1384 or celh:GXP71_10340 or psim:KR76_21720 or rle:pRL90242 or bra:BRADO4512 or ret:RHE_PB00119 or arh:AHiyo8_35660 or celh:GXP71_12395 or celh:GXP71_16235 or pam:PANA_1376.
- H2O + O2 + Sulfite → H2O2 + Sulfate + H+ in the cytosol. Sulfite oxidase (EC 1.8.3.1), encoded by mre:K649_01785.
- H2O + Sulfite + 2 Cytochrome c3+ ⇌ Sulfate + 3 H+ + 2 Cytochrome c2+ in the cytosol. Sulfite:ferricytochrome-c oxidoreductase (EC 1.8.2.1), encoded by scya:EJ357_02505.
- 2 Cytochrome c3+ + H2S ⇌ H+ + S + 2 Cytochrome c2+ in the cytosol. hydrogen-sulfide:flavocytochrome c oxidoreductase (EC 1.8.2.3), encoded by mum:FCL38_18985 or rme:Rmet_3426.
- 6 H+ + Sulfite + 6 Reducedferredoxin ⇌ 3 H2O + H2S + 6 Oxidizedferredoxin in the cytosol. Sulfite Reductase (Ferredoxin) (EC 1.8.7.1), encoded by celh:GXP71_07390.
- HCN + H2S2O3 ⇌ Thiocyanate + H+ + Sulfite in the cytosol. thiosulfate:cyanide sulfurtranserase (EC 2.8.1.1), encoded by rop:ROP_30000.
- 3-phosphoadenylylsulfate + trdrd ⇌ Adenosine 3-5-bisphosphate + H+ + Sulfite + trdox in the cytosol. Phosphoadenylyl-Sulfate Reductase (Thioredoxin) (EC 1.8.4.8), encoded by celh:GXP71_07400.
- H2O + Homocysteine → NH3 + H+ + 2-Oxobutyrate + H2S in the cytosol. L-Homocysteine Hydrogen-Sulfide-Lyase (Deaminating; 2-Oxobutanoate-Forming) (EC 4.4.1.2), no gene assigned.

Subsystem: Sulfur metabolism